Archaeal ribosomal proteins in Halosimplex rubrum R27

Genome GCF_013415885.1 (Euryarchaeota); 25 of 33 orthologous groups present.

- Rpl7Ae, Ribosomal protein L7Ae (RNA K-turn-binding protein) (COG1358): HZS55_RS18985 (WP_179909119.1, 120 aa)
- RPP1A, Ribosomal protein L12E/L44/L45/RPP1/RPP2 (COG2058): HZS55_RS11095 (WP_179911729.1, 116 aa)
- RPL15A, Ribosomal protein L15E (COG1632): HZS55_RS07490 (WP_179911077.1, 196 aa)
- RPL18A, Ribosomal protein L18E (COG1727): HZS55_RS19130 (WP_179909147.1, 116 aa)
- RPL19A, Ribosomal protein L19E (COG2147): HZS55_RS12825 (WP_179908055.1, 145 aa)
- RPL20A, Ribosomal protein L20A (L18A) (COG2157): HZS55_RS06950 (WP_179910980.1, 57 aa)
- RPL21A, Ribosomal protein L21E (COG2139): HZS55_RS18890 (WP_179909101.1, 96 aa)
- RPL24A, Ribosomal protein L24E (COG2075): HZS55_RS18975 (WP_179909118.1, 133 aa)
- RPL31A, Ribosomal protein L31E (COG2097): HZS55_RS06965 (WP_179910983.1, 92 aa)
- Rpl32e, Ribosomal protein L32E (COG1717): HZS55_RS12820 (WP_246308251.1, 283 aa)
- RPL43A, Ribosomal protein L37AE/L43A (COG1997): HZS55_RS08955 (WP_179911343.1, 92 aa)
- RPL37A, Ribosomal protein L37E (COG2126): HZS55_RS17795 (WP_006884059.1, 57 aa)
- RPL39, Ribosomal protein L39E (COG2167): HZS55_RS06970 (WP_006882001.1, 50 aa)
- RPL40A, Ribosomal protein L40E (COG1552): HZS55_RS00580 (WP_179909833.1, 49 aa)
- RPL42A, Ribosomal protein L44E (COG1631): HZS55_RS20045 (WP_006883878.1, 94 aa)
- RPS3A, Ribosomal protein S3AE (COG1890): HZS55_RS10470 (WP_179911619.1, 216 aa)
- RPS4A, Ribosomal protein S4E (COG1471): HZS55_RS12795 (WP_179908050.1, 255 aa)
- RPS6A, Ribosomal protein S6E (S10) (COG2125): HZS55_RS07335 (WP_179911048.1, 128 aa)
- RPS8A, Ribosomal protein S8E (COG2007): HZS55_RS12605 (WP_179908013.1, 123 aa)
- RPS17A, Ribosomal protein S17E (COG1383): HZS55_RS19480 (WP_006883661.1, 63 aa)
- RPS19A, Ribosomal protein S19E (S16A) (COG2238): HZS55_RS05190 (WP_179910669.1, 153 aa)
- RPS24A, Ribosomal protein S24E (COG2004): HZS55_RS00010 (WP_179909733.1, 104 aa)
- RPS27ae, Ribosomal protein S27AE (COG1998): HZS55_RS00015 (WP_135365666.1, 44 aa)
- RPS27A, Ribosomal protein S27E (COG2051): HZS55_RS20050 (WP_179909312.1, 57 aa)
- RPS28A, Ribosomal protein S28E/S33 (COG2053): HZS55_RS18980 (WP_135362901.1, 76 aa)
Not found in this genome: RPL13 (COG4352), RPL14A (COG2163), RPL30E (COG1911), RPL34A (COG2174), Rpl35A (COG2451), RPS25 (COG4901), RPS26B (COG4830), RPS30 (COG4919)
